Chloroalkane and chloroalkene degradation - Streptococcus lactarius
KEGG pathway slat00625
Organism: Streptococcus lactarius (Prokaryotes > Bacteria > Bacilli > Streptococcus)
The steps and any description are KEGG's general ones. This genome's genes are matched to them by orthology.
Class: Metabolism > Xenobiotics biodegradation and metabolism

[Reactions]
- trans-3-Chloro-2-propene-1-ol => trans-3-Chloroallyl aldehyde. trans-3-Chloro-2-propene-1-ol + NAD+ <=> trans-3-Chloroallyl aldehyde + NADH + H+ (R05233, EC 1.1.1.1). Catalysed by acetaldehyde dehydrogenase / alcohol dehydrogenase: adhE (J4854_00440); alcohol dehydrogenase, propanol-preferring: adhP (J4854_02375).
- cis-3-Chloro-2-propene-1-ol => cis-3-Chloroallyl aldehyde. cis-3-Chloro-2-propene-1-ol + NAD+ <=> cis-3-Chloroallyl aldehyde + NADH + H+ (R05234, EC 1.1.1.1). Catalysed by acetaldehyde dehydrogenase / alcohol dehydrogenase: adhE; alcohol dehydrogenase, propanol-preferring: adhP.
